NAD(+) biosynthesis in Naasia lichenicola

Class: Cofactor biosynthesis. Proteins placed by automatic annotation (unreviewed entries).

Sub-pathway: nicotinate D-ribonucleotide from nicotinate
Step 1 of 1: nicotinate phosphoribosyltransferase (EC 6.3.4.21). Genes: E6C64_17015 (A0A4S4FEW3)
  5-phospho-alpha-D-ribose 1-diphosphate + nicotinate + ATP + H2O = nicotinate beta-D-ribonucleotide + ADP + phosphate + diphosphate [RHEA:36163]

Sub-pathway: deamido-NAD(+) from nicotinate D-ribonucleotide
Step 1 of 1: nicotinate-nucleotide adenylyltransferase (EC 2.7.7.18). Genes: nadD (E6C64_18080, A0A4S4FFT7)
  nicotinate beta-D-ribonucleotide + ATP + H(+) = deamido-NAD(+) + diphosphate [RHEA:22860]

Sub-pathway: NAD(+) from deamido-NAD(+) (L-Gln route)
Step 1 of 1: NAD(+) synthase (glutamine-hydrolyzing) (EC 6.3.5.1). Genes: nadE (E6C64_00775, A0A4S4FQT0)
  deamido-NAD(+) + L-glutamine + ATP + H2O = L-glutamate + AMP + diphosphate + NAD(+) + H(+) [RHEA:24384]

Sub-pathway: NAD(+) from deamido-NAD(+) (ammonia route)
Step 1 of 1: NAD(+) synthase (EC 6.3.1.5). Genes: nadE (E6C64_10465, A0A4S4FLP8)
  deamido-NAD(+) + NH4(+) + ATP = AMP + diphosphate + NAD(+) + H(+) [RHEA:21188]

Sub-pathway: quinolinate from L-kynurenine
Step 2 of 3: kynureninase (EC 3.7.1.3). Genes: E6C64_10220 (A0A4S4FKL0)
  3-hydroxy-L-kynurenine + H2O = 3-hydroxyanthranilate + L-alanine + H(+) [RHEA:25143]
  L-kynurenine + H2O = anthranilate + L-alanine + H(+) [RHEA:16813]
